Organism: Loktanella salsilacus. Proteins placed by automatic annotation (unreviewed entries).

Other members. Genes: SAMN04488004_11380 (A0A1I4GLH4)

Pathway: L-phenylalanine degradation (amino-acid degradation) in Loktanella salsilacus.
